Pathway: Citrate cycle (TCA cycle) - Mycoplasmopsis columboralis
KEGG pathway mcou00020
Organism: Mycoplasmopsis columboralis (Prokaryotes > Bacteria > Mycoplasmatota > Mycoplasmopsis)
Genes are placed on KEGG's reference pathway by orthology. The organism may not use every step.
Class: Metabolism > Carbohydrate metabolism

Pyruvate oxidation, pyruvate => acetyl-CoA (module M00307, complete in this genome):
(1) Pyruvate + Thiamin diphosphate => 2-(alpha-Hydroxyethyl)thiamine diphosphate. Pyruvate + Thiamin diphosphate <=> 2-(alpha-Hydroxyethyl)thiamine diphosphate + CO2 (R00014, EC 1.2.4.1). Catalysed by pyruvate dehydrogenase E1 component subunit alpha: pdhA (NCTC10179_00088); pyruvate dehydrogenase E1 component subunit beta: pdhB (NCTC10179_00089).
(2) 2-(alpha-Hydroxyethyl)thiamine diphosphate + Enzyme N6-(lipoyl)lysine <=> [Dihydrolipoyllysine-residue acetyltransferase] S-acetyldihydrolipoyllysine + Thiamin diphosphate (R03270, EC 1.2.4.1). Catalysed by pyruvate dehydrogenase E1 component subunit alpha: pdhA; pyruvate dehydrogenase E1 component subunit beta: pdhB.
(3) [Dihydrolipoyllysine-residue acetyltransferase] S-acetyldihydrolipoyllysine <=> Acetyl-CoA + Enzyme N6-(dihydrolipoyl)lysine. Acetyl-CoA + Enzyme N6-(dihydrolipoyl)lysine <=> CoA + [Dihydrolipoyllysine-residue acetyltransferase] S-acetyldihydrolipoyllysine (R02569, EC 2.3.1.12). Catalysed by pyruvate dehydrogenase E2 component (dihydrolipoyllysine-residue acetyltransferase): pdhC_1 (NCTC10179_00090).
Alternative to steps 1-3: Pyruvate => Acetyl-CoA. Pyruvate + CoA + NAD+ <=> Acetyl-CoA + CO2 + NADH + H+ (R00209, EC 1.2.1.104). Catalysed by pyruvate dehydrogenase E1 component subunit alpha: pdhA; pyruvate dehydrogenase E1 component subunit beta: pdhB; dihydrolipoyl dehydrogenase: pdhC_2 (NCTC10179_00091); pyruvate dehydrogenase E2 component (dihydrolipoyllysine-residue acetyltransferase): pdhC_1.
(4) Enzyme N6-(dihydrolipoyl)lysine <=> Enzyme N6-(lipoyl)lysine. Enzyme N6-(dihydrolipoyl)lysine + NAD+ <=> Enzyme N6-(lipoyl)lysine + NADH + H+ (R07618, EC 1.8.1.4). Catalysed by dihydrolipoyl dehydrogenase: pdhC_2.

Modules complete in this genome:
Pyruvate oxidation, pyruvate => acetyl-CoA (M00307)
